DUMP biosynthesis in Acetobacteroides hydrogenigenes

Class: Pyrimidine metabolism. Proteins placed by automatic annotation (unreviewed entries).

Sub-pathway: dUMP from dCTP (dUTP route)
Step 2 of 2: dUTP diphosphatase (EC 3.6.1.23). Genes: dut (CLV25_102120, A0A4R2EUA7)
  dUTP + H2O = dUMP + diphosphate + H(+) [RHEA:10248]
